# Glycine, serine and threonine metabolism - Aphis gossypii (cotton aphid)
KEGG pathway ags00260
Organism: Aphis gossypii (cotton aphid) (Eukaryotes > Animals > Insects > other Insecta)
The steps and any description are KEGG's general ones. This genome's genes are matched to them by orthology.
Class: Metabolism > Amino acid metabolism

Serine is derived from 3-phospho-D-glycerate, an intermediate of glycolysis, and glycine is derived from serine. Threonine is an essential amino acid, which animals cannot synthesize. In bacteria and plants, threonine is derived from aspartate.

Serine biosynthesis, glycerate-3P => serine (module M00020, complete in this genome)
Step 1: 3-Phospho-D-glycerate <=> 3-Phosphonooxypyruvate. 3-Phospho-D-glycerate + NAD+ <=> 3-Phosphonooxypyruvate + NADH + H+ (R01513, EC 1.1.1.95). Catalysed by D-3-phosphoglycerate dehydrogenase / 2-oxoglutarate reductase: 114121786.
Step 2: 3-Phosphonooxypyruvate <=> O-Phospho-L-serine. O-Phospho-L-serine + 2-Oxoglutarate <=> 3-Phosphonooxypyruvate + L-Glutamate (R04173, EC 2.6.1.52). Catalysed by phosphoserine aminotransferase: 114131431.
Step 3: O-Phospho-L-serine => L-Serine. O-Phospho-L-serine + H2O <=> L-Serine + Orthophosphate (R00582, EC 3.1.3.3). Catalysed by phosphoserine phosphatase: aay (114122799).

Glycine cleavage system (module M00621, complete in this genome)
Step 1: Glycine + Lipoylprotein <=> [Protein]-S8-aminomethyldihydrolipoyllysine + CO2 (R03425, EC 1.4.4.2). Catalysed by glycine cleavage system P protein (glycine dehydrogenase): 114121806.
Step 2: [Protein]-S8-aminomethyldihydrolipoyllysine + Tetrahydrofolate <=> Dihydrolipoylprotein + 5,10-Methylenetetrahydrofolate + Ammonia (R04125, EC 2.1.2.10). Catalysed by glycine cleavage system T protein (aminomethyltransferase): 114129146.
Step 3: Dihydrolipoylprotein => Lipoylprotein. Dihydrolipoylprotein + NAD+ <=> Lipoylprotein + NADH + H+ (R03815, EC 1.8.1.4). Catalysed by dihydrolipoyl dehydrogenase: 114120659.
Step 4: From the substrate of step 2: Glycine + Tetrahydrofolate => Ammonia + 5,10-Methylenetetrahydrofolate. Glycine + Tetrahydrofolate + NAD+ <=> 5,10-Methylenetetrahydrofolate + Ammonia + CO2 + NADH + H+ (R01221, EC 1.4.1.27). Catalysed by glycine cleavage system P protein (glycine dehydrogenase): 114121806; dihydrolipoyl dehydrogenase: 114120659; glycine cleavage system T protein (aminomethyltransferase): 114129146; glycine cleavage system H protein: ppl (114125257).

Cysteine biosynthesis, homocysteine + serine => cysteine (module M00338, complete in this genome)
Step 1: L-Serine + L-Homocysteine => L-Cystathionine. L-Serine + L-Homocysteine <=> L-Cystathionine + H2O (R01290, EC 4.2.1.22). Catalysed by cystathionine beta-synthase: 114132584.
Step 2: L-Cystathionine <=> L-Cysteine. L-Cystathionine + H2O <=> L-Cysteine + Ammonia + 2-Oxobutanoate (R01001, EC 4.4.1.1). Catalysed by cystathionine gamma-lyase: 114119347, Cth (114125121), 126551477.

Further reactions
Glycine <=> L-Serine. 5,10-Methylenetetrahydrofolate + Glycine + H2O <=> Tetrahydrofolate + L-Serine (R00945, EC 2.1.2.1). Catalysed by glycine hydroxymethyltransferase: Shmt (114130040).
L-Serine => Pyruvate. L-Serine <=> Pyruvate + Ammonia (R00220, EC 4.3.1.19). Catalysed by threonine dehydratase: 114131786.
Betaine aldehyde => Betaine. Betaine aldehyde + NAD+ + H2O <=> Betaine + NADH + 2 H+ (R02565, EC 1.2.1.8). Catalysed by aldehyde dehydrogenase family 7 member A1: Aldh7A1 (114122915).
Betaine aldehyde => Betaine. Betaine aldehyde + NADP+ + H2O <=> Betaine + NADPH + 2 H+ (R02566, EC 1.2.1.8). Catalysed by aldehyde dehydrogenase family 7 member A1: Aldh7A1.
L-Threonine <=> Glycine. L-Threonine <=> Glycine + Acetaldehyde (R00751, EC 4.1.2.48). Catalysed by threonine aldolase: 114132545, 114132555.
Glycine <=> Glyoxylate. Glycine + 2-Oxoglutarate <=> Glyoxylate + L-Glutamate (R00372, EC 2.6.1.44). Catalysed by alanine-glyoxylate transaminase / (R)-3-amino-2-methylpropionate-pyruvate transaminase: 114130714.
Glycine => 5-Aminolevulinate. Succinyl-CoA + Glycine <=> 5-Aminolevulinate + CoA + CO2 (R00830, EC 2.3.1.37). Catalysed by 5-aminolevulinate synthase: Alas (114132457).
Glycine <=> L-Allothreonine. L-Allothreonine <=> Glycine + Acetaldehyde (R06171, EC 4.1.2.48). Catalysed by threonine aldolase: 114132545, 114132555.
L-Threonine => 2-Oxobutanoate. L-Threonine <=> 2-Oxobutanoate + Ammonia (R00996, EC 4.3.1.19). Catalysed by threonine dehydratase: 114131786.
L-Serine => L-Cysteine. L-Serine + Hydrogen sulfide <=> L-Cysteine + H2O (R00891, EC 4.2.1.22). Catalysed by cystathionine beta-synthase: 114132584.
D-Glycerate <=> Hydroxypyruvate. D-Glycerate + NAD+ <=> Hydroxypyruvate + NADH + H+ (R01388, EC 1.1.1.81). Catalysed by glyoxylate/hydroxypyruvate reductase: 114121633, 114123873, 114123895, 126549667.
D-Glycerate <=> Hydroxypyruvate. D-Glycerate + NADP+ <=> Hydroxypyruvate + NADPH + H+ (R01392, EC 1.1.1.79, 1.1.1.81). Catalysed by glyoxylate/hydroxypyruvate reductase: 114121633, 114123873, 114123895, 126549667.
2-Phospho-D-glycerate <=> 3-Phospho-D-glycerate (R01518, EC 5.4.2.11). Catalysed by 2,3-bisphosphoglycerate-dependent phosphoglycerate mutase: 114124209, 114125986, 114126360.

Modules complete in this genome
Serine biosynthesis, glycerate-3P => serine (M00020)
Cysteine biosynthesis, homocysteine + serine => cysteine (M00338)
Glycine cleavage system (M00621)
